MapMan bin: DNA damage response > DNA-protein crosslink (DPC) repair > tyrosyl-DNA phosphodiesterase (TDP1)
Species: Trifolium pratense
Database: MapMan bin assignment (PLAZA 5.0)
Identifier: 14.10.1
Parent bin: DNA damage response > DNA-protein crosslink (DPC) repair

Genes assigned to this bin (1):
- TPR.G10193
